Menaquinone biosynthesis in Saccharolobus shibatae

Class: Quinol/quinone metabolism. Proteins placed by automatic annotation (unreviewed entries).

Member: 5,8-dihydroxy-2-naphthoate synthase (EC 4.1.99.29). Genes: mqnD (J5U22_01063, A0A8F5GW08)
  cyclic dehypoxanthinylfutalosinate = 1,4-dihydroxy-6-naphthoate + dihydroxyacetone [RHEA:33087]
